# Cell cycle organisation > DNA replication > initiation > MCM8-9 auxiliary complex

Organism: Vaccinium macrocarpon
Source: MapMan bin assignment (PLAZA 5.0)

Cell cycle organisation > DNA replication > initiation > MCM8-9 auxiliary complex > component MCM8 (1):
- vmacro20063

Identifier: 13.2.2.2
Parent bin: Cell cycle organisation > DNA replication > initiation
Child terms with annotated genes: Cell cycle organisation > DNA replication > initiation > MCM8-9 auxiliary complex > component MCM8 (1)
